Organism: Daucus carota
Source: MapMan bin assignment (PLAZA 5.0)

Ribosomal protein S6 (1):
DCAR_015330

S6K-dependent protein translation regulator (4):
DCAR_000066, DCAR_006532, DCAR_016427, DCAR_021601

MapMan bin: Multi-process regulation > TOR (Target Of Rapamycin) signalling > TOR kinase substrates
Identifier: 27.10.2
Parent bin: Multi-process regulation > TOR (Target Of Rapamycin) signalling
Child terms with annotated genes: Multi-process regulation > TOR (Target Of Rapamycin) signalling > TOR kinase substrates > TOR-dependent ribosomal protein S6 kinase (S6K) (1); Multi-process regulation > TOR (Target Of Rapamycin) signalling > TOR kinase substrates > S6K-dependent protein translation regulator (MRF) (4)
